Organism: Caldinitratiruptor microaerophilus JCM 16183, genome GCF_025999835.1 (Clostridia); 2 of 4 orthologous groups of one pathway present.

- SerA, Phosphoglycerate dehydrogenase (COG0111; EC 1.1.1.95): caldi_RS09930 (WP_264841610.1, 312 aa), caldi_RS14710 (WP_264842510.1, 531 aa), caldi_RS15545 (WP_264842663.1, 363 aa)
  (2R)-3-phosphoglycerate + NAD(+) = 3-phosphooxypyruvate + NADH + H(+)
- GlyA, Glycine/serine hydroxymethyltransferase (COG0112; EC 2.1.2.1): caldi_RS06515 (WP_264844305.1, 413 aa)
  (6R)-5,10-methylene-5,6,7,8-tetrahydrofolate + glycine + H2O = (6S)-5,6,7,8-tetrahydrofolate + L-serine
Not found in this genome: SerC (COG1932), SerB (COG0560)

Pathway or system: Serine biosynthesis.
